EMBL GEMs Rhodovulum sulfidophilum DSM 1374: Transport
Organism: Rhodovulum sulfidophilum DSM 1374
42 reactions and 50 genes.
The model file names no subsystems; reactions are grouped by the subsystem or pathway that their identifiers have in BiGG, VMH, KEGG or MetaCyc, so a group may be only a fragment of its pathway.

1. 3  AMP transport inout via proton symport
   3'-AMP [extracellular space] + H+ [extracellular space] <=> H+ [cytosol] + 3'-AMP [cytosol]

2. 3  CMP transport in via proton symport
   3'-cmp [extracellular space] + H+ [extracellular space] <=> H+ [cytosol] + 3'-cmp [cytosol]

3. Guanosine 3  phsophate transport inout via proton symport
   3'-GMP [extracellular space] + H+ [extracellular space] <=> H+ [cytosol] + 3'-GMP [cytosol]

4. 3  UMP transport in via proton symport
   3'-UMP [extracellular space] + H+ [extracellular space] <=> H+ [cytosol] + 3'-UMP [cytosol]

5. 4 aminobenzoate extracellular to cytosol
   4-Aminobenzoate [extracellular space] <=> 4-Aminobenzoate [cytosol]

6. L asparagine reversible transport via proton symport
   L-Asparagine [extracellular space] + H+ [extracellular space] <=> L-Asparagine [cytosol] + H+ [cytosol]

7. Cadmium transport out via ABC system, EC 3.6.3.46
   ATP [cytosol] + Cadmium [cytosol] + H2O [cytosol] => ADP [cytosol] + H+ [cytosol] + Phosphate [cytosol] + Cadmium [extracellular space]
   Genes: A6W98_RS14915 [WP_042462684_1]

8. Citrate transport in via Ni complex
   Citrate [extracellular space] + H+ [extracellular space] + Nickel [extracellular space] => Citrate [cytosol] + H+ [cytosol] + Nickel [cytosol]

9. Cobalt (Co+2) transport via diffusion (extracellular to cytoplasm)
   Co2+ [cytosol] <=> Co2+ [extracellular space]

10. Chromate transport out via proton antiport
   H+ [extracellular space] + Chromate [cytosol] => H+ [cytosol] + Chromate [extracellular space]

11. Copper export via ATPase, EC 3.6.3.4
   ATP [cytosol] + Cu2+ [cytosol] + H2O [cytosol] => ADP [cytosol] + H+ [cytosol] + Phosphate [cytosol] + Cu2+ [extracellular space]
   Genes: A6W98_RS15225 [WP_042462819_1]

12. D-alanine transport via proton symport
   D-Alanine [extracellular space] + H+ [extracellular space] <=> D-Alanine [cytosol] + H+ [cytosol]
   Genes: A6W98_RS09415 [WP_042460729_1]

13. Dodecanoate transport via proton symport
   Dodecanoate (n-C12:0) [periplasm] + H+ [periplasm] => Dodecanoate (n-C12:0) [cytosol] + H+ [cytosol]
   Genes: A6W98_RS06770 [WP_042459501_1]

14. Dextrin transport in via proton symport
   H+ [extracellular space] + Dextrin [extracellular space] => H+ [cytosol] + Dextrin [cytosol]

15. Iron (II) transport via ABC system
   ATP [cytosol] + H2O [cytosol] + Fe2+ [extracellular space] => ADP [cytosol] + Fe2+ [cytosol] + H+ [cytosol] + Phosphate [cytosol]
   Genes: feoB [WP_042458783_1] or obgE [WP_042461144_1] or (A6W98_RS07100 [WP_042459636_1] and WP_042459639.1)

16. Iron (III) transport via ABC system, EC 3.6.3.30
   ATP [cytosol] + H2O [cytosol] + Fe3+ [extracellular space] => ADP [cytosol] + Fe3+ [cytosol] + H+ [cytosol] + Phosphate [cytosol]
   Genes: (A6W98_RS07100 [WP_042459636_1] and WP_042459639.1) or (A6W98_RS01890 [WP_042457174_1] and A6W98_RS01895 [WP_042457177_1] and WP_042465196.1) or (A6W98_RS01890 [WP_042457174_1] and A6W98_RS05430 [WP_042458826_1] and WP_042465196.1) or (A6W98_RS01890 [WP_042457174_1] and WP_042465196.1 and A6W98_RS14675 [WP_081251950_1]) or (A6W98_RS01895 [WP_042457177_1] and A6W98_RS14670 [WP_042462618_1] and WP_042465196.1) or (A6W98_RS05430 [WP_042458826_1] and A6W98_RS14670 [WP_042462618_1] and WP_042465196.1) or (A6W98_RS14670 [WP_042462618_1] and WP_042465196.1 and A6W98_RS14675 [WP_081251950_1])

17. D-fructose transport via PEP:Pyr PTS
   Phosphoenolpyruvate [cytosol] + D-Fructose [extracellular space] => D-Fructose 1-phosphate [cytosol] + Pyruvate [cytosol]
   Genes: A6W98_RS03115 [WP_042457793_1]

18. Galactitol transport via PEP:Pyr PTS
   Phosphoenolpyruvate [cytosol] + Galactitol [extracellular space] => Galactitol 1-phosphate [cytosol] + Pyruvate [cytosol]

19. Glycine transport via ABC system
   ATP [cytosol] + H2O [cytosol] + Glycine [periplasm] => ADP [cytosol] + Glycine [cytosol] + H+ [cytosol] + Phosphate [cytosol]
   Genes: A6W98_RS01055 [WP_042456739_1] and A6W98_RS01060 [WP_042456742_1] and A6W98_RS01065 [WP_042456745_1] and A6W98_RS01070 [WP_042456748_1]

20. Glycine betaine transport via proton symport, reversible
   Glycine betaine [extracellular space] + H+ [extracellular space] <=> Glycine betaine [cytosol] + H+ [cytosol]
   Genes: A6W98_RS10095 [WP_042461064_1]

21. Hexadecanoate transport via proton symport
   H+ [periplasm] + Hexadecanoate (n-C16:0) [periplasm] => H+ [cytosol] + Hexadecanoate (n-C16:0) [cytosol]
   Genes: A6W98_RS14710 [WP_042462623_1]

22. Mercury transport
   Hg2+ [extracellular space] <=> Hg2+ [cytosol]

23. Inositol transport in via proton symport
   H+ [extracellular space] + Myo-Inositol [extracellular space] <=> H+ [cytosol] + Myo-Inositol [cytosol]

24. L lysine transport out via proton antiport reversible
   L-Lysine [cytosol] + H+ [extracellular space] => H+ [cytosol] + L-Lysine [extracellular space]
   Genes: A6W98_RS02470 [WP_042457447_1]

25. Maltotriose transport via ABC system, EC 3.6.3
   ATP [cytosol] + H2O [cytosol] + Maltotriose [extracellular space] => ADP [cytosol] + H+ [cytosol] + Maltotriose [cytosol] + Phosphate [cytosol]

26. L-methionine transport via ABC system
   ATP [cytosol] + H2O [cytosol] + L-Methionine [extracellular space] => ADP [cytosol] + H+ [cytosol] + L-Methionine [cytosol] + Phosphate [cytosol]
   Genes: A6W98_RS11205 [WP_042461527_1] and A6W98_RS11210 [WP_042461530_1] and A6W98_RS11215 [WP_042461533_1]

27. Magnesium transport in/out via permease (no H+)
   Magnesium [extracellular space] => Magnesium [cytosol]
   Genes: A6W98_RS09290 [WP_042460667_1] or mgtE [WP_042463857_1]

28. Molybdate transport via ABC system, EC 3.6.3.29
   ATP [cytosol] + H2O [cytosol] + Molybdate [extracellular space] => ADP [cytosol] + H+ [cytosol] + Molybdate [cytosol] + Phosphate [cytosol]
   Genes: (A6W98_RS09850 [WP_042460946_1] and modA [WP_042460949_1] and A6W98_RS09875 [WP_042460958_1] and A6W98_RS16225 [WP_042463245_1]) or (A6W98_RS09850 [WP_042460946_1] and modA [WP_042460957_1] and A6W98_RS09875 [WP_042460958_1] and A6W98_RS16225 [WP_042463245_1])

29. Sodium proton antiporter (H:NA is 2)
   Sodium [cytosol] + 2 H+ [extracellular space] => 2 H+ [cytosol] + Sodium [extracellular space]
   Genes: nhaA [WP_042462276_1]

30. Octadecanoate transport via proton symport
   H+ [periplasm] + Octadecanoate (n-C18:0) [periplasm] => H+ [cytosol] + Octadecanoate (n-C18:0) [cytosol]
   Genes: A6W98_RS02665 [WP_052678132_1]

31. Octadecenoate transport via proton symport
   H+ [periplasm] + Octadecenoate (n-C18:1) [periplasm] => H+ [cytosol] + Octadecenoate (n-C18:1) [cytosol]
   Genes: A6W98_RS02665 [WP_052678132_1]

32. Pdima translocase
   Phthiocerol dimycocerosate A (Mtb) [cytosol] => Phthiocerol dimycocerosate A (Mtb) [extracellular space]

33. Phosphate transport via ABC system, EC 3.6.3.27
   ATP [cytosol] + H2O [cytosol] + Phosphate [extracellular space] => ADP [cytosol] + H+ [cytosol] + 2 Phosphate [cytosol]
   Genes: pstB [WP_042462094_1] or (pstC [WP_042462091_1] and pstA [WP_042462093_1] and pstB [WP_042462094_1] and A6W98_RS12970 [WP_042465083_1])

34. Sulfate transport in via proton symport
   H+ [extracellular space] + Sulfate [extracellular space] => H+ [cytosol] + Sulfate [cytosol]
   Genes: A6W98_RS04530 [WP_042458442_1] or A6W98_RS08950 [WP_042460492_1]

35. Sulfur diffusion
   Sulfur [extracellular space] <=> Sulfur [cytosol]
   Genes: none (spontaneous)

36. Sulfate transport via ABC system, EC 3.6.3.25
   ATP [cytosol] + H2O [cytosol] + Sulfate [extracellular space] => ADP [cytosol] + H+ [cytosol] + Phosphate [cytosol] + Sulfate [cytosol]
   Genes: (A6W98_RS09850 [WP_042460946_1] and modA [WP_042460949_1] and A6W98_RS09875 [WP_042460958_1] and A6W98_RS16225 [WP_042463245_1]) or (A6W98_RS09850 [WP_042460946_1] and modA [WP_042460957_1] and A6W98_RS09875 [WP_042460958_1] and A6W98_RS16225 [WP_042463245_1])

37. Thiamine transport via ABC system
   ATP [cytosol] + H2O [cytosol] + Thiamin [extracellular space] => ADP [cytosol] + H+ [cytosol] + Phosphate [cytosol] + Thiamin [cytosol]
   Genes: A6W98_RS04300 [WP_042458326_1] and A6W98_RS04305 [WP_042458329_1] and thiB [WP_042458331_1]

38. Thiosulfate transport via ABC system, EC 3.6.3.25
   ATP [cytosol] + H2O [cytosol] + Thiosulfate [extracellular space] => ADP [cytosol] + H+ [cytosol] + Phosphate [cytosol] + Thiosulfate [cytosol]
   Genes: (A6W98_RS09850 [WP_042460946_1] and modA [WP_042460949_1] and A6W98_RS09875 [WP_042460958_1] and A6W98_RS16225 [WP_042463245_1]) or (A6W98_RS09850 [WP_042460946_1] and modA [WP_042460957_1] and A6W98_RS09875 [WP_042460958_1] and A6W98_RS16225 [WP_042463245_1])

39. Tetradecanoate transport via proton symport
   H+ [periplasm] + Tetradecanoate (n-C14:0) [periplasm] => H+ [cytosol] + Tetradecanoate (n-C14:0) [cytosol]
   Genes: A6W98_RS06770 [WP_042459501_1]

40. Uracil transport in via proton symport
   H+ [extracellular space] + Uracil [extracellular space] => H+ [cytosol] + Uracil [cytosol]
   Genes: A6W98_RS06575 [WP_081251818_1]

41. Xanthine transport in via proton symport
   H+ [extracellular space] + Xanthine [extracellular space] => H+ [cytosol] + Xanthine [cytosol]
   Genes: A6W98_RS14235 [WP_042462499_1]

42. D-xylose transport via ABC system
   ATP [cytosol] + H2O [cytosol] + D-Xylose [extracellular space] => ADP [cytosol] + H+ [cytosol] + Phosphate [cytosol] + D-Xylose [cytosol]
   Genes: (A6W98_RS02065 [WP_042457243_1] and A6W98_RS06540 [WP_042459383_1] and WP_081251728.1) or (A6W98_RS06535 [WP_042459379_1] and A6W98_RS06545 [WP_042459386_1] and A6W98_RS18610 [WP_042464186_1])